Organism: Ananas comosus
Source: MapMan bin assignment (PLAZA 5.0)

Genes assigned to this bin (1):
- Aco017032

MapMan bin: Cell cycle organisation > DNA replication > preinitiation > origin recognition complex > component ORC3
Identifier: 13.2.1.1.3
Parent bin: Cell cycle organisation > DNA replication > preinitiation > origin recognition complex
